Organism: Setaria viridis
Source: MapMan bin assignment (PLAZA 5.0)

Genes assigned to this bin (3):
- LOC117853039 (ent-kaurene oxidase 2)
- LOC117853040 (ent-kaurene oxidase 2)
- LOC117851887 (ent-kaurene oxidase 2)

MapMan bin: Phytohormone action > gibberellin > biosynthesis > ent-kaurenoic acid oxidase
Identifier: 11.6.1.4
Parent bin: Phytohormone action > gibberellin > biosynthesis
